Organism: Tsukamurella pulmonis. Proteins placed by automatic annotation (unreviewed entries).

Sub-pathway: ppGpp from GTP
Step 1 of 2: GTP diphosphokinase (EC 2.7.6.5). Genes: SAMN04489765_2211 (A0A1H1EHK1)
  GTP + ATP = guanosine 3'-diphosphate 5'-triphosphate + AMP [RHEA:22088]

Pathway: ppGpp biosynthesis (purine metabolism) in Tsukamurella pulmonis.
